Protein translocation > chloroplast > inner envelope TIC translocation system > co-chaperone (Tic40)
Pisum sativum, MapMan bin assignment (PLAZA 5.0)

Identifier: 23.1.3.3
Parent bin: Protein translocation > chloroplast > inner envelope TIC translocation system

Genes assigned to this bin (1):
- Psat5g144880
